Dorso-ventral axis formation - Anopheles moucheti
KEGG pathway amou04320
Organism: Anopheles moucheti (Eukaryotes > Animals > Insects > Diptera)
Genes are placed on KEGG's reference pathway by orthology. The organism may not use every step.
Only part of this genome's gene assignments is listed here.
Class: Organismal Systems > Development and regeneration

## Interactions and regulation (reference wiring, genes placed by orthology)
- Egfr activates drk.
- Sos binds drk.
- Ras85D binds drk.
- Ras85D activates 128303154 [BRAF].
- 128303154 [BRAF] phosphorylates Dsor1.
- Dsor1 phosphorylates rl.
- rl phosphorylates pnt.
- pnt inhibits br.

## Genes
- spir (128305402): spire [K02098]
- br (128297942): broad-complex core protein [K02174]
- 128310541: beta-1,3-galactosyltransferase brn [K02175; EC 2.4.1.62, 2.4.1.-]
- 128303298: CUGBP Elav-like family member 2 isoform X1 [K02177]
- N (128306371): Notch 1 [K02599]
- orb (128297419): uncharacterized protein LOC128297419 [K02602]
- orb2 (128310782): neurogenic protein mastermind [K02602]
- pnt (128307525): C-ets-1 [K02678]
- Sos (128305222): son of sevenless [K03099]
- 128303802: RNA-binding protein squid-like [K03102]
- 128307325: RNA-binding protein squid-like isoform X1 [K03102]
- Egfr (128305654): epidermal growth factor receptor isoform X1 [K04361; EC 2.7.10.1]
- drk (128296949): growth factor receptor-bound protein 2 [K04364]
- 128303154: raf homolog serine/threonine-protein kinase Raf [K04365; EC 2.7.11.1]
- Dsor1 (128305964): dual specificity mitogen-activated protein kinase kinase dSOR1 [K04368; EC 2.7.12.2]
- rl (128301501): mitogen-activated protein kinase ERK-A [K04371; EC 2.7.11.24]
- Ras85D (128299410): GTPase KRas [K07827]
